Organism: Drosophila melanogaster
Source: FlyCyc (gene list; steps from MetaCyc) (computationally predicted pathway/genome database)

Steps:
1. (R)-mevalonate + 2 NAD+ + coenzyme A <=> (S)-3-hydroxy-3-methylglutaryl-CoA + 2 NADH + 2 H+ (EC 1.1.1.88)
2. (S)-3-hydroxy-3-methylglutaryl-CoA => acetoacetate + acetyl-CoA (EC 4.1.3.4)

The pathway described above is: mevalonate degradation

Identifier: PWY-5074
Pathway class: Carboxylic Acid Degradation
Linked pathways: acetyl-CoA -> TCA cycle
Expected taxonomic range: Bacteria
